Biotin biosynthesis in Lapidilactobacillus dextrinicus LH506

Genome GCF_008831385.1 (Bacilli); 1 of 8 orthologous groups present.

- UbiE, Ubiquinone/menaquinone biosynthesis C-methylase UbiE/MenG (COG2226): LH506_RS01640 (WP_057754099.1, 284 aa), LH506_RS06660 (WP_057757758.1, 251 aa)
Not found in this genome: CypX (COG2124), BioW (COG1424), BioF (COG0156), BioA (COG0161), BioD (COG0132), BioB (COG0502), BirA2 (COG0340)
